EMBL GEMs Filomicrobium insigne CGMCC 1 6497: Lipids
Organism: Filomicrobium insigne CGMCC 1 6497
6 reactions and 3 genes.
The model file names no subsystems; reactions are grouped by the subsystem or pathway that their identifiers have in BiGG, VMH, KEGG or MetaCyc, so a group may be only a fragment of its pathway.

1. Acetyl CoA C acyltransferase  decanoyl CoA, EC 2.3.1.16
   Acetyl-CoA + Decanoyl CoA <-> 3-Oxododecanoyl-CoA + Coenzyme A  (cytosol)

2. Acetyl CoA C acyltransferase  dodecanoyl CoA
   Acetyl-CoA + Dodecanoyl CoA n C120CoA <-> 3-Oxotetradecanoyl-CoA + Coenzyme A  (cytosol)

3. Acyl CoA dehydrogenase  2 methylbutnoyl CoA, EC 1.3.99.2
   O2 + 2 2-Methylbutanoyl-CoA -> 2 H2O + 2 Trans-2-Methylbut-2-enoyl-CoA  (cytosol)
   Genes: WP_090226751.1

4. Acyl CoA dehydrogenase  decanoyl CoA, EC 1.1.1, 1.3.99.3
   Nicotinamide adenine dinucleotide + Decanoyl CoA <-> Trans-Dec-2-enoyl-CoA + H+ + Nicotinamide adenine dinucleotide - reduced  (cytosol)
   Genes: WP_090226751.1

5. Acyl CoA dehydrogenase  dodecanoyl CoA
   Nicotinamide adenine dinucleotide + Dodecanoyl CoA n C120CoA <-> H+ + Nicotinamide adenine dinucleotide - reduced + Trans Dodec 2 enoyl CoA  (cytosol)
   Genes: WP_090226751.1

6. B-ketoacyl synthetase (n-C14:0), EC 2.3.1.41
   Acetyl-CoA + 17 H+ + 6 Malonyl-CoA + 12 Nicotinamide adenine dinucleotide phosphate - reduced -> 6 CO2 + 7 Coenzyme A + 5 H2O + 12 Nicotinamide adenine dinucleotide phosphate + Tetradecanoate (n-C14:0)  (cytosol)
   Genes: WP_046476732.1 and WP_046478642.1

Genes: WP_090226751.1, WP_046476732.1, WP_046478642.1